Organism: Trinickia dinghuensis. Proteins placed by automatic annotation (unreviewed entries).

Sub-pathway: D-glyceraldehyde 3-phosphate and glycerone phosphate from D-glucose
Step 2 of 4: glucose-6-phosphate isomerase (EC 5.3.1.9). Genes: pgi (DWV00_09230, A0A3D8K2A4)
  alpha-D-glucose 6-phosphate = beta-D-fructose 6-phosphate [RHEA:11816]
Step 4 of 4: fructose-bisphosphate aldolase (EC 4.1.2.13). Genes: DWV00_13070 (A0A3D8JZ10), DWV00_04645 (A0A3D8K4A0)
  beta-D-fructose 1,6-bisphosphate = D-glyceraldehyde 3-phosphate + dihydroxyacetone phosphate [RHEA:14729]

Sub-pathway: D-glyceraldehyde 3-phosphate from glycerone phosphate
Step 1 of 1: triose-phosphate isomerase (EC 5.3.1.1). Genes: tpiA (DWV00_22740, A0A3D8JTM7), DWV00_02065 (A0A3D8K8J2)
  D-glyceraldehyde 3-phosphate = dihydroxyacetone phosphate [RHEA:18585]

Sub-pathway: pyruvate from D-glyceraldehyde 3-phosphate
Step 2 of 5: phosphoglycerate kinase (EC 2.7.2.3). Genes: pgk (DWV00_04655, A0A3D8K3U3)
  (2R)-3-phosphoglycerate + ATP = (2R)-3-phospho-glyceroyl phosphate + ADP [RHEA:14801]
Step 3 of 5: phosphoglycerate mutase (2,3-diphosphoglycerate-dependent) (EC 5.4.2.11); phosphoglycerate mutase (2,3-diphosphoglycerate-independent) (EC 5.4.2.12). Genes: gpmA (DWV00_05950, A0A3D8K4Y3)
  (2R)-2-phosphoglycerate = (2R)-3-phosphoglycerate [RHEA:15901]
Step 4 of 5: phosphopyruvate hydratase (EC 4.2.1.11). Genes: eno (DWV00_14785, A0A3D8JZ72), eno (DWV00_15210, A0A3D8JZW0)
  (2R)-2-phosphoglycerate = phosphoenolpyruvate + H2O [RHEA:10164]
Step 5 of 5: pyruvate kinase (EC 2.7.1.40). Genes: pyk (DWV00_04650, A0A3D8K5I0)
  pyruvate + ATP = phosphoenolpyruvate + ADP + H(+) [RHEA:18157]

Pathway: glycolysis (carbohydrate degradation) in Trinickia dinghuensis.
